Tricarboxylic acid cycle in Macrococcus brunensis

Class: Carbohydrate metabolism. Proteins placed by automatic annotation (unreviewed entries).

Sub-pathway: (S)-malate from fumarate
Step 1 of 1: fumarate hydratase (EC 4.2.1.2). Genes: fumC (ERX27_10330, A0A4R6BAT4)
  (S)-malate = fumarate + H2O [RHEA:12460]

Sub-pathway: oxaloacetate from (S)-malate (quinone route)
Step 1 of 1: malate dehydrogenase (quinone) (EC 1.1.5.4). Genes: mqo (ERX27_00985, A0A4R6BGS8)
  (S)-malate + a quinone = a quinol + oxaloacetate [RHEA:46012]

Sub-pathway: isocitrate from oxaloacetate
Step 1 of 2: citrate synthase (unknown stereospecificity) (EC 2.3.3.16); citrate (Si)-synthase (EC 2.3.3.1). Genes: ERX27_01985 (A0A4R6BFD4)
  oxaloacetate + acetyl-CoA + H2O = citrate + CoA + H(+) [RHEA:16845]
Step 2 of 2: aconitate hydratase (EC 4.2.1.3); 2-methylisocitrate dehydratase (EC 4.2.1.99). Genes: acnA (ERX27_10150, A0A4R6BAY9)
  citrate = D-threo-isocitrate [RHEA:10336]
  (2S,3R)-3-hydroxybutane-1,2,3-tricarboxylate = 2-methyl-cis-aconitate + H2O [RHEA:17941]

Sub-pathway: succinate from succinyl-CoA (ligase route)
Step 1 of 1: succinate--CoA ligase (ADP-forming) (EC 6.2.1.5); succinate--CoA ligase (GDP-forming) (EC 6.2.1.4). Genes: sucD (ERX27_06620, A0A4R6BDB5), sucC (ERX27_06615, A0A4R6BDI3)
  succinate + ATP + CoA = succinyl-CoA + ADP + phosphate [RHEA:17661]
  GTP + succinate + CoA = succinyl-CoA + GDP + phosphate [RHEA:22120]
